Organism: Allium sativum
Source: MapMan bin assignment (PLAZA 5.0)

Genes assigned to this bin (1):
- Asa8G02860

MapMan bin: Photosynthesis > CAM/C4 photosynthesis > NAD-dependent malate dehydrogenase
Identifier: 1.4.2
Parent bin: Photosynthesis > CAM/C4 photosynthesis
